A KEGG organism pathway
Organism: Lawsonibacter asaccharolyticus (Prokaryotes > Bacteria > Clostridia > Lawsonibacter)
Derived from the reference map by orthology, which does not show that the pathway is active here.

[Genes]
rpoB (L9O85_04935): DNA-directed RNA polymerase subunit beta [K03043; EC 2.7.7.6]
rpoC (L9O85_04940): DNA-directed RNA polymerase subunit beta' [K03046; EC 2.7.7.6]
L9O85_14085: DNA-directed RNA polymerase subunit alpha [K03040; EC 2.7.7.6]
rpoZ (L9O85_07445): DNA-directed RNA polymerase subunit omega [K03060; EC 2.7.7.6]

The pathway described above: RNA polymerase - Lawsonibacter asaccharolyticus
KEGG pathway lasa03020
Class: Genetic Information Processing > Transcription
